MapMan bin: Protein homeostasis > proteolysis > serine-type peptidase activities > S54-class protease (RBL))
Species: Zostera marina
Database: MapMan bin assignment (PLAZA 5.0)
Identifier: 19.4.2.6
Parent bin: Protein homeostasis > proteolysis > serine-type peptidase activities

Genes assigned to this bin (15):
Zosma05g05010, Zosma19g00130, Zosma01g38890, Zosma05g33065, Zosma06g04840, Zosma03g36020, Zosma04g25230, Zosma05g03950, Zosma03g28760, Zosma01g11200, Zosma05g33380, Zosma01g35930, Zosma04g03820, Zosma03g15290, Zosma05g08890
